Organism: Paraburkholderia pallida. Proteins placed by automatic annotation (unreviewed entries).

Sub-pathway: 5-aminolevulinate from L-glutamyl-tRNA(Glu)
Step 1 of 2: glutamyl-tRNA reductase (EC 1.2.1.70). Genes: hemA (E1956_04875, A0A4V1AYQ3)
  (S)-4-amino-5-oxopentanoate + tRNA(Glu) + NADP(+) = L-glutamyl-tRNA(Glu) + NADPH + H(+) [RHEA:12344]
Step 2 of 2: glutamate-1-semialdehyde 2,1-aminomutase (EC 5.4.3.8). Genes: hemL (E1956_06885, A0A4P7CSG3)
  (S)-4-amino-5-oxopentanoate = 5-aminolevulinate [RHEA:14265]

Sub-pathway: coproporphyrinogen-III from 5-aminolevulinate
Step 1 of 4: porphobilinogen synthase (EC 4.2.1.24). Genes: hemB (E1956_04460, A0A4P7CPN1), hemB (E1956_32935, A0A4P7D5S9)
  2 5-aminolevulinate = porphobilinogen + 2 H2O + H(+) [RHEA:24064]
Step 2 of 4: hydroxymethylbilane synthase (EC 2.5.1.61). Genes: hemC (E1956_14360, A0A4P7CTX2)
  4 porphobilinogen + H2O = hydroxymethylbilane + 4 NH4(+) [RHEA:13185]
Step 4 of 4: uroporphyrinogen decarboxylase (EC 4.1.1.37). Genes: hemE (E1956_03195, A0A4P7CRA8)
  uroporphyrinogen III + 4 H(+) = coproporphyrinogen III + 4 CO2 [RHEA:19865]

Sub-pathway: protoporphyrinogen-IX from coproporphyrinogen-III (AdoMet route)
Step 1 of 1: coproporphyrinogen dehydrogenase (EC 1.3.98.3). Genes: hemN (E1956_06665, A0A4V1AYT5)
  coproporphyrinogen III + 2 S-adenosyl-L-methionine = protoporphyrinogen IX + 2 5'-deoxyadenosine + 2 L-methionine + 2 CO2 [RHEA:15425]

Sub-pathway: protoporphyrinogen-IX from coproporphyrinogen-III (O2 route)
Step 1 of 1: coproporphyrinogen oxidase (EC 1.3.3.3). Genes: hemF (E1956_13545, A0A4V1AZ55)
  coproporphyrinogen III + O2 + 2 H(+) = protoporphyrinogen IX + 2 CO2 + 2 H2O [RHEA:18257]

Sub-pathway: protoporphyrin-IX from protoporphyrinogen-IX
Step 1 of 1. Genes: E1956_00780 (A0A4V1AYI1)
  protoporphyrinogen IX + 3 A = protoporphyrin IX + 3 AH2 [RHEA:62000]

Pathway: protoporphyrin-IX biosynthesis (porphyrin-containing compound metabolism) in Paraburkholderia pallida.
